# Cir1
Organism: Rattus norvegicus (translated from human by orthology)
Identifier: Q5U2T8
Protein name: Corepressor of RBPJ and splicing regulator

Regulation collected from pathway and interaction resources:
1. Rbpj activates Cir1 [CancerCellMap, Cui2007, HPRD, NetPath, SIGNOR, SPIKE, SignaLink3, Wang; PMID 9874765, 19165418, 23331499]
2. Signalling regulators without a cited paper, each activates Cir1: Kat7 [Cui2007, Wang]
3. Foxp3 regulates transcription of Cir1 [HTRIdb; PMID 20554955]
4. Binding partners, no direction known: A0A8I5ZP60 [HPRD, Lit-BM-17; PMID 10644367]; A6KID6 [CancerCellMap, Cui2007, HPRD, NetPath, SPIKE, Wang; PMID 9874765]; Hat1 [Cui2007, Wang]; Hdac1 [SPIKE, Wang; PMID 9874765]; Ncor2 [HPRD, Wang; PMID 11509665]; Rp9 [HINT, Lit-BM-17; PMID 15652350, 33961781]; Sap30 [CancerCellMap, Cui2007, HINT, HPRD, NetPath, SPIKE, Wang; PMID 9874765, 11000236]; Srsf1 [Lit-BM-17, SPIKE; PMID 15652350]; Srsf2 [HINT, HPRD, Lit-BM-17; PMID 15652350, 3031469]; U2af1 [Lit-BM-17, SPIKE; PMID 15652350]